L-tryptophan biosynthesis in Yoonia litorea

Class: Amino-acid biosynthesis. Proteins placed by automatic annotation (unreviewed entries).

Sub-pathway: L-tryptophan from chorismate
Step 1 of 5: anthranilate synthase (EC 4.1.3.27). Genes: trpE (SAMN05444714_1443, A0A1I6MA32)
  chorismate + L-glutamine = anthranilate + pyruvate + L-glutamate + H(+) [RHEA:21732]
Step 2 of 5: anthranilate phosphoribosyltransferase (EC 2.4.2.18). Genes: trpD (SAMN05444714_1446, A0A1I6MAD0)
  N-(5-phospho-beta-D-ribosyl)anthranilate + diphosphate = 5-phospho-alpha-D-ribose 1-diphosphate + anthranilate [RHEA:11768]
Step 3 of 5: phosphoribosylanthranilate isomerase (EC 5.3.1.24). Genes: trpF (SAMN05444714_0477, A0A1I6LEZ0)
  N-(5-phospho-beta-D-ribosyl)anthranilate = 1-(2-carboxyphenylamino)-1-deoxy-D-ribulose 5-phosphate [RHEA:21540]
Step 4 of 5: indole-3-glycerol-phosphate synthase (EC 4.1.1.48). Genes: trpC (SAMN05444714_1448, A0A1I6MA92)
  1-(2-carboxyphenylamino)-1-deoxy-D-ribulose 5-phosphate + H(+) = (1S,2R)-1-C-(indol-3-yl)glycerol 3-phosphate + CO2 + H2O [RHEA:23476]
Step 5 of 5: tryptophan synthase (EC 4.2.1.20). Genes: trpB (SAMN05444714_0478, A0A1I6LEZ8), trpA (SAMN05444714_0489, A0A1I6LFR5)
  (1S,2R)-1-C-(indol-3-yl)glycerol 3-phosphate + L-serine = D-glyceraldehyde 3-phosphate + L-tryptophan + H2O [RHEA:10532]
